One subsystem of EMBL GEMs Alicyclobacillus macrosporangiidus CPP55, a genome-scale metabolic model of Alicyclobacillus macrosporangiidus CPP55: 3 reactions and 1 gene.
The model file names no subsystems; reactions are grouped by the subsystem or pathway that their identifiers have in BiGG, VMH, KEGG or MetaCyc, so a group may be only a fragment of its pathway.

1. Mannase
   H2O + Mannotetraose -> D-Mannose + Mannotriose (beta-1,4)  (cytosol)
   Genes: WP_029421572.1

2. Mannase
   H2O + Mannotriose (beta-1,4) -> D-Mannose + Mannobiose (beta-1,4)  (cytosol)
   Genes: WP_029421572.1

3. Mannase
   H2O + Mannobiose (beta-1,4) -> 2 D-Mannose  (cytosol)
   Genes: WP_029421572.1

Subsystem: Mannan Metabolism